Organism: Desulforamulus profundi. Proteins placed by automatic annotation (unreviewed entries).

Sub-pathway: alpha-ribazole from 5,6-dimethylbenzimidazole
Step 1 of 2: nicotinate-nucleotide--dimethylbenzimidazole phosphoribosyltransferase (EC 2.4.2.21). Genes: cobT (P378_06660, A0A2C6MFE7)
  5,6-dimethylbenzimidazole + nicotinate beta-D-ribonucleotide = alpha-ribazole 5'-phosphate + nicotinate + H(+) [RHEA:11196]

Pathway: alpha-ribazole biosynthesis (nucleoside biosynthesis) in Desulforamulus profundi.
